Organism: Aulographum hederae CBS 113979. Proteins placed by automatic annotation (unreviewed entries).

Sub-pathway: 4-aminobenzoate from chorismate
Step 1 of 2: aminodeoxychorismate synthase (EC 2.6.1.85). Genes: K402DRAFT_349380 (A0A6G1HAE0)
  chorismate + L-glutamine = 4-amino-4-deoxychorismate + L-glutamate [RHEA:11672]

Sub-pathway: 7,8-dihydrofolate from 2-amino-4-hydroxy-6-hydroxymethyl-7,8-dihydropteridine diphosphate and 4-aminobenzoate
Step 1 of 2: dihydropteroate synthase (EC 2.5.1.15); 2-amino-4-hydroxy-6-hydroxymethyldihydropteridine diphosphokinase (EC 2.7.6.3); dihydroneopterin aldolase (EC 4.1.2.25). Genes: K402DRAFT_420203 (A0A6G1H2U4)
  (7,8-dihydropterin-6-yl)methyl diphosphate + 4-aminobenzoate = 7,8-dihydropteroate + diphosphate [RHEA:19949]
  6-hydroxymethyl-7,8-dihydropterin + ATP = (7,8-dihydropterin-6-yl)methyl diphosphate + AMP + H(+) [RHEA:11412]
  7,8-dihydroneopterin = 6-hydroxymethyl-7,8-dihydropterin + glycolaldehyde [RHEA:10540]

Not placed at a step:
Other members. Genes: K402DRAFT_428524 (A0A6G1H4L3)

Pathway: tetrahydrofolate biosynthesis (cofactor biosynthesis) in Aulographum hederae CBS 113979.
